A KEGG organism pathway
Organism: Levilactobacillus acidifarinae DSM 19394
Derived from the reference map by orthology, which does not show that the pathway is active here.
Only part of this genome's gene assignments is listed here.

Reactions:
  Primary alcohol <=> Aldehyde. Primary alcohol + NAD+ <=> Aldehyde + NADH + H+ (R00623, EC 1.1.1.1). Catalysed by acetaldehyde dehydrogenase / alcohol dehydrogenase: adhE_1 (JCM15949_25060), adhE_2 (JCM15949_25070).

Name of this pathway: Fatty acid degradation - Levilactobacillus acidifarinae DSM 19394
KEGG pathway lacd00071
Class: Metabolism > Lipid metabolism
